# Selenocompound metabolism - Humibacter ginsenosidimutans
KEGG pathway huw00450
Organism: Humibacter ginsenosidimutans (Prokaryotes > Bacteria > Actinomycetota > Humibacter)
Projected from a reference pathway through KEGG orthologs, so not all of it need apply to this organism.
Only part of this genome's gene assignments is listed here.
Class: Metabolism > Metabolism of other amino acids

Reactions:
* Selenate => Adenylyl selenate. ATP + Selenate <=> Diphosphate + Adenylyl selenate (R04929, EC 2.7.7.4). Catalysed by sulfate adenylyltransferase subunit 1: FPZ11_06690; sulfate adenylyltransferase subunit 2: cysD (FPZ11_06685).
* L-Selenocysteine => L-Selenocystathionine. O-Phosphorylhomoserine + L-Selenocysteine <=> L-Selenocystathionine + Orthophosphate (R04944, EC 2.5.1.48). Catalysed by cystathionine gamma-synthase: FPZ11_16840.
* L-Selenocystathionine => Selenohomocysteine. L-Selenocystathionine + H2O <=> Selenohomocysteine + Ammonia + Pyruvate (R04941, EC 4.4.1.13). Catalysed by cysteine-S-conjugate beta-lyase: FPZ11_09120, FPZ11_11435.
* L-Selenomethionine => Methaneselenol. L-Selenomethionine + H2O <=> Methaneselenol + Ammonia + 2-Oxobutanoate (R04770, EC 4.4.1.11). Catalysed by methionine-gamma-lyase: FPZ11_02045.
* L-Selenomethionine => Selenomethionyl-tRNA(Met). ATP + L-Selenomethionine + tRNA(Met) <=> AMP + Diphosphate + Selenomethionyl-tRNA(Met) (R04773, EC 6.1.1.10). Catalysed by methionyl-tRNA synthetase: FPZ11_06825.
* L-Selenocysteine => L-Selenocystathionine. O-Succinyl-L-homoserine + L-Selenocysteine <=> L-Selenocystathionine + Succinate (R04946, EC 2.5.1.48). Catalysed by cystathionine gamma-synthase: FPZ11_16840.
* Selenite => Hydrogen selenide. Hydrogen selenide + 3 NADP+ + 3 H2O <=> Selenite + 3 NADPH + 5 H+ (R03596, EC 1.8.1.9). Catalysed by thioredoxin reductase (NADPH): trxB (FPZ11_12830).
* Methylselenic acid => Methaneselenol. 2 NADPH + 2 H+ + Methylselenic acid <=> 2 NADP+ + 2 H2O + Methaneselenol (R09372, EC 1.8.1.9). Catalysed by thioredoxin reductase (NADPH): trxB.
